Regulon: SapurV1A.0487s0060 targets
Species: Salix purpurea
Database: PlantRegMap
Method: promoter motif matches that lie in conserved elements or pass the FunTFBS conservation filter

Targets with a functional binding site (FunTFBS) (11):
SapurV1A.0042s0180, SapurV1A.0077s0200, SapurV1A.0193s0090, SapurV1A.0432s0230, SapurV1A.0512s0080, SapurV1A.0553s0070, SapurV1A.0746s0090, SapurV1A.0790s0100, SapurV1A.0963s0050, SapurV1A.1187s0020, SapurV1A.1683s0010

Targets with a motif in a conserved element (43):
SapurV1A.0090s0790, SapurV1A.0273s0140, SapurV1A.1156s0120, SapurV1A.0034s0560, SapurV1A.0644s0130, SapurV1A.0166s0210, SapurV1A.4147s0010, SapurV1A.0285s0240, SapurV1A.0310s0150, SapurV1A.0135s0190, SapurV1A.0024s0450, SapurV1A.0301s0040, SapurV1A.0010s0550, SapurV1A.1228s0020, SapurV1A.0049s0110, SapurV1A.0439s0080, SapurV1A.0086s0160, SapurV1A.1112s0060, SapurV1A.2729s0010, SapurV1A.1105s0010, SapurV1A.0775s0090, SapurV1A.0510s0110, SapurV1A.0270s0030, SapurV1A.0277s0150, SapurV1A.0384s0260,
SapurV1A.2193s0030, SapurV1A.0176s0450, SapurV1A.0001s2890, SapurV1A.1100s0120, SapurV1A.3488s0010, SapurV1A.0098s0510, SapurV1A.0004s0920, SapurV1A.0619s0050, SapurV1A.0168s0440, SapurV1A.1185s0100, SapurV1A.0435s0120, SapurV1A.0185s0130, SapurV1A.3619s0010, SapurV1A.0338s0300, SapurV1A.1346s0050, SapurV1A.0041s0490, SapurV1A.3524s0010, SapurV1A.1458s0020
